D-glucarate degradation in Psychrobacillus psychrotolerans

Class: Carbohydrate acid metabolism. Proteins placed by automatic annotation (unreviewed entries).

Sub-pathway: 2,5-dioxopentanoate from D-glucarate
Step 2 of 2: 5-dehydro-4-deoxyglucarate dehydratase (EC 4.2.1.41). Genes: SAMN05421670_2427 (A0A1I5Z5Y1)
  5-dehydro-4-deoxy-D-glucarate + H(+) = 2,5-dioxopentanoate + CO2 + H2O [RHEA:24608]
